Organism: Mycolicibacterium confluentis. Proteins placed by automatic annotation (unreviewed entries).

Sub-pathway: UDP-alpha-D-glucuronate from UDP-alpha-D-glucose
Step 1 of 1: UDP-glucose 6-dehydrogenase (EC 1.1.1.22). Genes: MCNF_35150 (A0A7I7XZT4), MCNF_42750 (A0A7I7Y1Z1)
  UDP-alpha-D-glucose + 2 NAD(+) + H2O = UDP-alpha-D-glucuronate + 2 NADH + 3 H(+) [RHEA:23596]

Pathway: UDP-alpha-D-glucuronate biosynthesis (nucleotide-sugar biosynthesis) in Mycolicibacterium confluentis.
